One subsystem of EMBL GEMs Snodgrassella alvi wkB2, a genome-scale metabolic model of Snodgrassella alvi wkB2: 25 reactions and 27 genes.
The model file names no subsystems; reactions are grouped by the subsystem or pathway that their identifiers have in BiGG, VMH, KEGG or MetaCyc, so a group may be only a fragment of its pathway.

- 4-Aminobutanoate + 2-Oxoglutarate → L-Glutamate + Succinic semialdehyde in the cytosol. 4-aminobutyrate transaminase (EC 2.6.1.19), encoded by SALWKB2_RS00840 [WP_025329813_1] or gabT [WP_025330332_1].
- Acetyl-CoA + L-Glutamate → N-Acetyl-L-glutamate + Coenzyme A + H+ in the cytosol. N-acetylglutamate synthase (EC 2.3.1.1), encoded by argA [WP_025331187_1] or argJ [WP_025331250_1].
- N-Acetyl-L-glutamate + ATP → N-Acetyl-L-glutamyl 5-phosphate + ADP in the cytosol. Acetylglutamate kinase (EC 2.7.2.8), encoded by argB [WP_025330649_1].
- N-Acetyl-L-glutamate 5-semialdehyde + Nicotinamide adenine dinucleotide phosphate + Phosphate ⇌ N-Acetyl-L-glutamyl 5-phosphate + H+ + Nicotinamide adenine dinucleotide phosphate - reduced in the cytosol. N-acetyl-g-glutamyl-phosphate reductase (EC 1.2.1.38), encoded by argC [WP_025330994_1].
- N2-Acetyl-L-ornithine + 2-Oxoglutarate ⇌ N-Acetyl-L-glutamate 5-semialdehyde + L-Glutamate in the cytosol. Acetylornithine transaminase (EC 2.6.1.11), encoded by SALWKB2_RS07390 [WP_025331031_1].
- N-Acetyl-L-glutamate 5-semialdehyde + H2O → Acetate + L-Glutamate 5-semialdehyde in the cytosol. N-acetylornithine deacetylase, encoded by argE [WP_025331642_1].
- L-Glutamate 5-semialdehyde → 1-Pyrroline-5-carboxylate + H+ + H2O in the cytosol. L-glutamate 5-semialdehyde dehydratase (spontaneous), spontaneous (no gene).
- 1-Pyrroline-5-carboxylate + 2 H+ + Nicotinamide adenine dinucleotide phosphate - reduced → Nicotinamide adenine dinucleotide phosphate + L-Proline in the cytosol. Pyrroline-5-carboxylate reductase (EC 1.5.1.2), encoded by proC [WP_025329877_1].
- ATP + L-Glutamate → ADP + L-Glutamate 5-phosphate in the cytosol. Glutamate 5-kinase (EC 2.7.2.11), encoded by proB [WP_038648569_1].
- L-Glutamate 5-phosphate + H+ + Nicotinamide adenine dinucleotide phosphate - reduced → L-Glutamate 5-semialdehyde + Nicotinamide adenine dinucleotide phosphate + Phosphate in the cytosol. Glutamate-5-semialdehyde dehydrogenase (EC 1.2.1.41), encoded by WP_099048805.1.
- H2O + Nicotinamide adenine dinucleotide + Succinic semialdehyde → 2 H+ + Nicotinamide adenine dinucleotide - reduced + Succinate in the cytosol. Succinate-semialdehyde dehydrogenase (NAD) (EC 1.2.1.24), encoded by SALWKB2_RS03375 [WP_025330278_1] or SALWKB2_RS03665 [WP_025330331_1] or SALWKB2_RS05850 [WP_025330747_1].
- H2O + Nicotinamide adenine dinucleotide phosphate + Succinic semialdehyde → 2 H+ + Nicotinamide adenine dinucleotide phosphate - reduced + Succinate in the cytosol. Succinate-semialdehyde dehydrogenase (NADP) (EC 1.2.1.79), encoded by SALWKB2_RS03375 [WP_025330278_1] or SALWKB2_RS03665 [WP_025330331_1] or SALWKB2_RS05850 [WP_025330747_1].
- N2-Acetyl-L-ornithine + H2O → Acetate + Ornithine in the cytosol. Acetylornithine deacetylase (EC 3.5.1.16), encoded by argE [WP_025331642_1].
- Carbamoyl phosphate + Ornithine ⇌ L-Citrulline + H+ + Phosphate in the cytosol. Ornithine carbamoyltransferase (EC 2.1.3.3), encoded by WP_025331353.1.
- L-Aspartate + ATP + L-Citrulline → AMP + N(omega)-(L-Arginino)succinate + H+ + Diphosphate in the cytosol. Argininosuccinate synthase (EC 6.3.4.5), encoded by argG [WP_025331331_1].
- N(omega)-(L-Arginino)succinate ⇌ L-Arginine + Fumarate in the cytosol. Argininosuccinate lyase (EC 4.3.2.1), encoded by argH [WP_025330526_1] or argG [WP_025331331_1].
- Ornithine → Ammonium + L-Proline in the cytosol. Ornithine cyclodeaminase (EC 4.3.1.12), no gene assigned.
- S-Adenosyl-L-methionine + H+ → S-Adenosylmethioninamine + CO2 in the cytosol. Adenosylmethionine decarboxylase (EC 4.1.1.50), encoded by speD [WP_025330048_1].
- S-Adenosylmethioninamine + Putrescine → 5-Methylthioadenosine + H+ + Spermidine in the cytosol. Spermidine synthase (EC 2.5.1.16), encoded by SALWKB2_RS02130 [WP_025330044_1] or SALWKB2_RS08045 [WP_025331161_1].
- 5-Methylthioadenosine + H2O → 5-Methylthio-D-ribose + Adenine in the cytosol. Methylthioadenosine nucleosidase (EC 3.2.2.9), encoded by SALWKB2_RS04400 [WP_025330471_1].
- ATP + Reduced glutathione + Spermidine → ADP + Glutathionylspermidine + H+ + Phosphate in the cytosol. Glutathionylspermidine synthetase (EC 6.3.1.8, 6.3.1.9), encoded by SALWKB2_RS12475 [WP_025329955_1].
- Glutathionylspermidine + H2O → Reduced glutathione + Spermidine in the cytosol. Glutathionylspermidine amidase (EC 3.5.1.-, 3.5.1.78), encoded by SALWKB2_RS12475 [WP_025329955_1].
- H2O + L-Prolinylglycine → Glycine + L-Proline in the cytosol. Aminopeptidase (pro-gly), encoded by SALWKB2_RS06780 [WP_025330920_1] or SALWKB2_RS07235 [WP_025331008_1] or pepN [WP_025331592_1].
- 2 ATP + L-Glutamine + H2O + Bicarbonate → 2 ADP + Carbamoyl phosphate + L-Glutamate + 2 H+ + Phosphate in the cytosol. Carbamoyl-phosphate synthase (glutamine-hydrolysing) (EC 6.3.5.5), encoded by carB [WP_025331066_1] or carA [WP_025331068_1] or (carB [WP_025331066_1] and carA [WP_025331068_1]).
- 2-Oxoglutarate + Putrescine → 4-Aminobutanal + L-Glutamate in the cytosol. Putrescine Transaminase (EC 2.6.1.82), encoded by SALWKB2_RS00840 [WP_025329813_1].

Genes: SALWKB2_RS00840, gabT, argB, argA, argJ, argE, SALWKB2_RS07390, speD, argC, SALWKB2_RS06780, SALWKB2_RS07235, pepN, argH, argG, carB, carA, WP_099048805.1, proB, SALWKB2_RS12475, SALWKB2_RS04400, WP_025331353.1, proC, SALWKB2_RS02130, SALWKB2_RS08045, SALWKB2_RS03375, SALWKB2_RS03665, SALWKB2_RS05850

Subsystem: Arginine and proline metabolism